Organism: Phascolarctobacterium succinatutens YIT 12067. Proteins placed by automatic annotation (unreviewed entries).

Sub-pathway: cob(II)yrinate a,c-diamide from sirohydrochlorin (anaerobic route)
Step 6 of 10: cobalt-precorrin-5B (C(1))-methyltransferase (EC 2.1.1.195). Genes: cbiD (HMPREF9443_00237, E8LBM6)
  Co-precorrin-5B + S-adenosyl-L-methionine = Co-precorrin-6A + S-adenosyl-L-homocysteine [RHEA:26285]
Step 10 of 10: cobyrinate a,c-diamide synthase (glutamine-hydrolyzing) (EC 6.3.5.11). Genes: cbiA (HMPREF9443_00230, E8LBL9)
  cob(II)yrinate + 2 L-glutamine + 2 ATP + 2 H2O = cob(II)yrinate a,c diamide + 2 L-glutamate + 2 ADP + 2 phosphate + 2 H(+) [RHEA:26289]

Sub-pathway: adenosylcobalamin from cob(II)yrinate a,c-diamide
Step 2 of 7: corrinoid adenosyltransferase (EC 2.5.1.17). Genes: HMPREF9443_01553 (E8LFB3)
  2 cob(II)yrinate a,c diamide + reduced [electron-transfer flavoprotein] + 2 ATP = 2 adenosylcob(III)yrinate a,c-diamide + 2 triphosphate + oxidized [electron-transfer flavoprotein] + 3 H(+) [RHEA:11528]
  2 cob(II)alamin + reduced [electron-transfer flavoprotein] + 2 ATP = 2 adenosylcob(III)alamin + 2 triphosphate + oxidized [electron-transfer flavoprotein] + 3 H(+) [RHEA:28671]
Step 5 of 7: adenosylcobinamide-phosphate guanylyltransferase (EC 2.7.7.62); adenosylcobinamide kinase (EC 2.7.1.156). Genes: cobU (HMPREF9443_00756, E8LD32)
  adenosylcob(III)inamide phosphate + GTP + H(+) = adenosylcob(III)inamide-GDP + diphosphate [RHEA:22712]
  adenosylcob(III)inamide + GTP = adenosylcob(III)inamide phosphate + GDP + H(+) [RHEA:15765]
  adenosylcob(III)inamide + ATP = adenosylcob(III)inamide phosphate + ADP + H(+) [RHEA:15769]
Step 7 of 7: adenosylcobinamide-GDP ribazoletransferase (EC 2.7.8.26). Genes: cobS (HMPREF9443_00754, E8LD30)
  alpha-ribazole 5'-phosphate + adenosylcob(III)inamide-GDP = adenosylcob(III)alamin 5'-phosphate + GMP + H(+) [RHEA:23560]
  alpha-ribazole + adenosylcob(III)inamide-GDP = adenosylcob(III)alamin + GMP + H(+) [RHEA:16049]

Not placed at a step:
Other members. Genes: cobH (HMPREF9443_00224, E8LBL3), cobQ (HMPREF9443_00226, E8LBL5), cobD (HMPREF9443_00229, E8LBL8), cbiE (HMPREF9443_00231, E8LBM0), cobK (HMPREF9443_00232, E8LBM1), cobJ (HMPREF9443_00233, E8LBM2), cobM (HMPREF9443_00235, E8LBM4), cobI (HMPREF9443_00236, E8LBM5)

Pathway: adenosylcobalamin biosynthesis (cofactor biosynthesis) in Phascolarctobacterium succinatutens YIT 12067.
